# RNA degradation - Xiphophorus maculatus (southern platyfish)
KEGG pathway xma03018
Organism: Xiphophorus maculatus (southern platyfish) (Eukaryotes > Animals > Fishes > other Teleostei)
Projected from a reference pathway through KEGG orthologs, so not all of it need apply to this organism.
Class: Genetic Information Processing > Folding, sorting and degradation

Interactions and regulation (reference wiring, genes placed by orthology)
- pan2 binds pan3.
- pabpc1 group (pabpc1, pabpc4, 102230133 [PABPC], 102234856 [PABPC]) binds btg3 group (btg3, btg4, btg1, tob1a, tob1b, tob2, si:dkey-79d12.5).
- pabpc1 group activates pan3 by binding.
- pabpc1 group activates cnot8/cnot7.

Genes
- 102216735: ATP-dependent 6-phosphofructokinase, platelet type isoform X1 [K00850; EC 2.7.1.11]
- 102220680: ATP-dependent 6-phosphofructokinase, liver type-like [K00850; EC 2.7.1.11]
- pfkpa (102224342): ATP-dependent 6-phosphofructokinase, platelet type-like isoform X3 [K00850; EC 2.7.1.11]
- pfkmb (102231764): ATP-dependent 6-phosphofructokinase, muscle type-like [K00850; EC 2.7.1.11]
- pfkma (102232711): LOW QUALITY PROTEIN: ATP-dependent 6-phosphofructokinase, muscle type-like [K00850; EC 2.7.1.11]
- pnpt1 (102221069): polyribonucleotide nucleotidyltransferase 1, mitochondrial [K00962; EC 2.7.7.8]
- parn (102229964): poly(A)-specific ribonuclease PARN [K01148; EC 3.1.13.4]
- eno2 (102223392): gamma-enolase [K01689; EC 4.2.1.11]
- eno1a (102225388): enolase isoform X1 [K01689; EC 4.2.1.11]
- eno3 (102226549): beta-enolase [K01689; EC 4.2.1.11]
- eno1b (102229255): enolase-like [K01689; EC 4.2.1.11]
- eno2 (102235473): gamma-enolase [K01689; EC 4.2.1.11]
- tent4a (102222718): non-canonical poly(A) RNA polymerase PAPD7 isoform X1 [K03514; EC 2.7.7.19]
- tent4b (102223268): non-canonical poly(A) RNA polymerase PAPD5 [K03514; EC 2.7.7.19]
- 106700028: non-canonical poly(A) RNA polymerase PAPD7-like [K03514; EC 2.7.7.19]
- exosc9 (102227859): exosome complex component RRP45 [K03678]
- exosc2 (102229757): exosome complex component RRP4 [K03679]
- exosc3 (102238250): exosome complex component RRP40 isoform X1 [K03681]
- hspa9 (102235937): stress-70 protein, mitochondrial [K04043]
- hspd1 (102217228): 60 kDa heat shock protein, mitochondrial [K04077; EC 5.6.1.7]
- exosc1 (102228121): exosome complex component CSL4 [K07573]
- cnot4a (102232516): CCR4-NOT transcription complex subunit 4 isoform X1 [K10643; EC 2.3.2.27]
- exosc4 (102237477): exosome complex component RRP41 [K11600]
- pan2 (102229846): PAN2-PAN3 deadenylation complex catalytic subunit PAN2 [K12571; EC 3.1.13.4]
- pan3 (102219475): PAN2-PAN3 deadenylation complex subunit PAN3 [K12572]
- cnot3a (102227415): CCR4-NOT transcription complex subunit 3 [K12580]
- cnot3b (102237633): CCR4-NOT transcription complex subunit 3-like [K12580]
- cnot8 (102220255): CCR4-NOT transcription complex subunit 8 [K12581]
- cnot7 (102227457): CCR4-NOT transcription complex subunit 7 isoform X1 [K12581]
- dcps (102224706): m7GpppX diphosphatase [K12584; EC 3.6.1.59]
- dis3 (102228078): exosome complex exonuclease RRP44 isoform X1 [K12585; EC 3.1.13.-]
- exosc8 (102219156): exosome complex component RRP43 [K12586]
- exosc6 (102231396): exosome complex component MTR3 [K12587]
- exosc7 (102219202): exosome complex component RRP42 [K12589]
- exosc5 (102237386): exosome complex component RRP46 [K12590]
- exosc10 (102225741): exosome component 10 [K12591; EC 3.1.13.-]
- c1d (102217983): nuclear nucleic acid-binding protein C1D [K12592]
- mphosph6 (102237150): M-phase phosphoprotein 6 [K12593]
- 102219673: zinc finger CCHC domain-containing protein 7-like isoform X2 [K12597]
- zcchc7 (106699794): zinc finger CCHC domain-containing protein 7 [K12597]
- mtrex (102228439): superkiller viralicidic activity 2-like 2 [K12598; EC 5.6.2.6]
- skic2 (102235879): helicase SKI2W [K12599; EC 5.6.2.6]
- skic3 (102237535): tetratricopeptide repeat protein 37 [K12600]
- skic8 (102220570): WD repeat-containing protein 61 [K12602]
- cnot6l (102216502): CCR4-NOT transcription complex subunit 6-like [K12603; EC 3.1.13.4]
- 102235957: CCR4-NOT transcription complex subunit 6 [K12603; EC 3.1.13.4]
- cnot1 (102228947): CCR4-NOT transcription complex subunit 1 isoform X7 [K12604]
- 102229539: CCR4-NOT transcription complex subunit 2 isoform X2 [K12605]
- cnot2 (102236754): CCR4-NOT transcription complex subunit 2-like [K12605]
- cnot9 (102229736): CCR4-NOT transcription complex subunit 9 [K12606]
- cnot10 (102219096): CCR4-NOT transcription complex subunit 10 isoform X1 [K12607]
- dcp1a (102234171): mRNA-decapping enzyme 1A [K12610; EC 3.-.-.-]
- dcp1b (102230558): mRNA-decapping enzyme 1B isoform X1 [K12611; EC 3.-.-.-]
- dcp2 (102222647): m7GpppN-mRNA hydrolase [K12613; EC 3.6.1.62]
- ddx6 (102219292): probable ATP-dependent RNA helicase DDX6 [K12614; EC 5.6.2.7]
- ddx61 (102237787): probable ATP-dependent RNA helicase ddx6 [K12614; EC 5.6.2.7]
- edc3 (102222496): enhancer of mRNA-decapping protein 3 [K12615]
- edc4 (102228782): enhancer of mRNA-decapping protein 4 [K12616]
- patl1 (102223444): protein PAT1 homolog 1 [K12617]
- xrn1 (102228523): 5'-3' exoribonuclease 1 [K12618; EC 3.1.13.-]
- xrn2 (102222739): 5'-3' exoribonuclease 2 [K12619; EC 3.1.13.-]
- lsm1 (102230739): U6 snRNA-associated Sm-like protein LSm1 [K12620]
- lsm2 (102237019): U6 snRNA-associated Sm-like protein LSm2 [K12621]
- lsm3 (102216790): U6 snRNA-associated Sm-like protein LSm3 [K12622]
- lsm4 (102222501): U6 snRNA-associated Sm-like protein LSm4 [K12623]
- lsm5 (102229891): U6 snRNA-associated Sm-like protein LSm5 [K12624]
- lsm6 (102217155): U6 snRNA-associated Sm-like protein LSm6 [K12625]
- lsm7 (102236907): U6 snRNA-associated Sm-like protein LSm7 [K12626]
- lsm8 (102223060): LSM8 homolog, U6 small nuclear RNA associated [K12627]
- pabpc1 (102221478): polyadenylate-binding protein 1 [K13126]
- pabpc4 (102225611): polyadenylate-binding protein 4 [K13126]
- 102230133: embryonic polyadenylate-binding protein B-like isoform X1 [K13126]
- 102234856: polyadenylate-binding protein 1 [K13126]
- dhx36 (102216574): ATP-dependent RNA helicase DHX36 [K14442; EC 5.6.2.6]
- btg3 (102216865): protein BTG3 [K14443]
- btg4 (102217844): maternal B9.10 protein-like [K14443]
- btg1 (102219261): protein BTG1 [K14443]
- tob1a (102226838): protein Tob1 [K14443]
- tob1b (102227711): protein Tob1-like [K14443]
- si:dkey-79d12.5 (102231571): maternal B9.15 protein-like [K14443]
- tob2 (102236699): protein Tob2 [K14443]
- zgc:103759 (102224429): U8 snoRNA-decapping enzyme-like isoform X1 [K16855; EC 3.6.1.62, 3.6.1.64]
- dis3l (102218478): DIS3-like exonuclease 1 isoform X1 [K18681; EC 3.1.13.-]
